Putrescine degradation in Onychostoma macrolepis

Class: Amine and polyamine degradation. Proteins placed by automatic annotation (unreviewed entries).

Sub-pathway: N-acetylputrescine from putrescine
Step 1 of 1: diamine N-acetyltransferase (EC 2.3.1.57). Genes: G5714_023438 (A0A7J6BNI8), G5714_006442 (A0A7J6D3X8)
  an alkane-alpha,omega-diamine + acetyl-CoA = an N-acetylalkane-alpha,omega-diamine + CoA + H(+) [RHEA:11116]
  spermidine + acetyl-CoA = N(1)-acetylspermidine + CoA + H(+) [RHEA:28150]
  spermine + acetyl-CoA = N(1)-acetylspermine + CoA + H(+) [RHEA:33099]
Step 1 of 1: diamine N-acetyltransferase (EC 2.3.1.57). Genes: G5714_006443 (A0A7J6D3W3)
  an alkane-alpha,omega-diamine + acetyl-CoA = an N-acetylalkane-alpha,omega-diamine + CoA + H(+) [RHEA:11116]
  spermine + acetyl-CoA = N(1)-acetylspermine + CoA + H(+) [RHEA:33099]
  spermidine + acetyl-CoA = N(1)-acetylspermidine + CoA + H(+) [RHEA:28150]
